Organism: Brassica napus
Source: MapMan bin assignment (PLAZA 5.0)

Genes assigned to this bin (5):
A09p13100, A09p16290, C04p28550, C09p15510, C09p19800

MapMan bin: External stimuli response > carbon dioxide > sensing and signalling > signal transducer kinase (HT1)
Identifier: 26.2.1.2
Parent bin: External stimuli response > carbon dioxide > sensing and signalling
